# Pyrimidine metabolism - Phenylobacterium sp. NIBR 498073
KEGG pathway phey00240
Organism: Phenylobacterium sp. NIBR 498073 (Prokaryotes > Bacteria > Alphaproteobacteria > Phenylobacterium)
Projected from a reference pathway through KEGG orthologs, so not all of it need apply to this organism.
Only part of this genome's gene assignments is listed here.
Class: Metabolism > Nucleotide metabolism

Pyrimidine deoxyribonucleotide biosynthesis, UDP => dTTP (module M00938, complete in this genome)
(1) UDP => dUDP. Reaction R02018.
(2) dUDP <=> dUTP. ATP + dUDP <=> ADP + dUTP (R02331, EC 2.7.4.6). Catalysed by nucleoside-diphosphate kinase: ndk (O4N75_12665).
(3) dUTP => dUMP. dUTP + H2O <=> dUMP + Diphosphate (R02100, EC 3.6.1.23). Catalysed by dUTP diphosphatase: dut (O4N75_00895).
(4) dUMP => dTMP. Reaction R02101 or R06613.
(5) dTMP => dTDP. ATP + dTMP <=> ADP + dTDP (R02094, EC 2.7.4.9). Catalysed by dTMP kinase: tmk (O4N75_12065).
(6) dTDP <=> dTTP. ATP + dTDP <=> ADP + dTTP (R02093, EC 2.7.4.6). Catalysed by nucleoside-diphosphate kinase: ndk.

Pyrimidine ribonucleotide biosynthesis, UMP => UDP/UTP,CDP/CTP (module M00052, partly present)
(1) UMP <=> UDP. ATP + UMP <=> ADP + UDP (R00158, EC 2.7.4.22). Catalysed by uridylate kinase: pyrH (O4N75_13120).
(2) UDP <=> UTP. ATP + UDP <=> ADP + UTP (R00156, EC 2.7.4.6). Catalysed by nucleoside-diphosphate kinase: ndk.
(3) UTP => CTP. Reaction R00571 or R00573.
(4) CTP <=> CDP. ATP + CDP <=> ADP + CTP (R00570, EC 2.7.4.6). Catalysed by nucleoside-diphosphate kinase: ndk.

Further reactions
L-Glutamine => Carbamoyl phosphate. 2 ATP + L-Glutamine + HCO3- + H2O <=> 2 ADP + Orthophosphate + L-Glutamate + Carbamoyl phosphate (R00575, EC 6.3.5.5). Catalysed by carbamoyl-phosphate synthase large subunit: O4N75_01740; carbamoyl-phosphate synthase small subunit: carA (O4N75_08085).
Orotate + 5-Phospho-alpha-D-ribose 1-diphosphate <=> Orotidine 5'-phosphate. Orotidine 5'-phosphate + Diphosphate <=> Orotate + 5-Phospho-alpha-D-ribose 1-diphosphate (R01870, EC 2.4.2.10). Catalysed by orotate phosphoribosyltransferase: pyrE (O4N75_09415), pyrE (O4N75_13745).
Orotidine 5'-phosphate => UMP. Orotidine 5'-phosphate <=> UMP + CO2 (R00965, EC 4.1.1.23). Catalysed by orotidine-5'-phosphate decarboxylase: pyrF (O4N75_00080).
UMP => Uridine. UMP + H2O <=> Uridine + Orthophosphate (R00963, EC 3.1.3.5). Catalysed by 5'/3'-nucleotidase: surE (O4N75_10445).
dUMP => dUDP. ATP + dUMP <=> ADP + dUDP (R02098, EC 2.7.4.9). Catalysed by dTMP kinase: tmk.
dUMP => Deoxyuridine. dUMP + H2O <=> Deoxyuridine + Orthophosphate (R02102, EC 3.1.3.5, 3.1.3.89). Catalysed by 5'/3'-nucleotidase: surE; 5'-nucleotidase: O4N75_11130.
dTMP => Thymidine. dTMP + H2O <=> Thymidine + Orthophosphate (R01569, EC 3.1.3.5, 3.1.3.89). Catalysed by 5'/3'-nucleotidase: surE; 5'-nucleotidase: O4N75_11130.
dTTP => dTMP. dTTP + H2O <=> dTMP + Diphosphate (R11323, EC 3.6.1.9). Catalysed by nucleoside triphosphate diphosphatase: mazG (O4N75_12835).
UTP => UMP. UTP + H2O <=> UMP + Diphosphate (R00662, EC 3.6.1.9). Catalysed by nucleoside triphosphate diphosphatase: mazG.
CTP => CMP. CTP + H2O <=> CMP + Diphosphate (R00515, EC 3.6.1.9). Catalysed by nucleoside triphosphate diphosphatase: mazG.
CMP => Cytidine. CMP + H2O <=> Cytidine + Orthophosphate (R00511, EC 3.1.3.5). Catalysed by 5'/3'-nucleotidase: surE.
CMP <=> CDP. ATP + CMP <=> ADP + CDP (R00512, EC 2.7.4.25). Catalysed by CMP/dCMP kinase: cmk (O4N75_02235).
dCDP <=> dCTP. ATP + dCDP <=> ADP + dCTP (R02326, EC 2.7.4.6). Catalysed by nucleoside-diphosphate kinase: ndk.
dCMP => Deoxycytidine. dCMP + H2O <=> Deoxycytidine + Orthophosphate (R01664, EC 3.1.3.5, 3.1.3.89). Catalysed by 5'/3'-nucleotidase: surE; 5'-nucleotidase: O4N75_11130.
dCMP <=> dCDP. ATP + dCMP <=> ADP + dCDP (R01665, EC 2.7.4.25). Catalysed by CMP/dCMP kinase: cmk.
2'-Deoxy-5-hydroxymethylcytidine-5'-diphosphate => 2'-Deoxy-5-hydroxymethylcytidine-5'-triphosphate. 2'-Deoxy-5-hydroxymethylcytidine-5'-diphosphate + ATP <=> 2'-Deoxy-5-hydroxymethylcytidine-5'-triphosphate + ADP (R00139, EC 2.7.4.6). Catalysed by nucleoside-diphosphate kinase: ndk.
3'-UMP => Uridine. 3'-UMP + H2O <=> Uridine + Orthophosphate (R01877, EC 3.1.3.6). Catalysed by 5'/3'-nucleotidase: surE.
3'-CMP => Cytidine. 3'-CMP + H2O <=> Cytidine + Orthophosphate (R02370, EC 3.1.3.6). Catalysed by 5'/3'-nucleotidase: surE.

Modules complete in this genome
Pyrimidine deoxyribonucleotide biosynthesis, UDP => dTTP (M00938)
